Regulon: LOC101501427 targets
Species: Cicer arietinum
Database: PlantRegMap
Product: ethylene-responsive transcription factor 4
Method: promoter motif matches that lie in conserved elements or pass the FunTFBS conservation filter

Targets with a functional binding site (FunTFBS) (223):
LOC101488243, LOC101488246, LOC101488265, LOC101488363, LOC101488605, LOC101488662, LOC101488788, LOC101488883, LOC101489342, LOC101489358, LOC101489456, LOC101489627, LOC101489733, LOC101489831, LOC101490139, LOC101490259, LOC101490289, LOC101490573, LOC101490730, LOC101490739, LOC101490765, LOC101490811, LOC101490992, LOC101491023, LOC101491032,
LOC101491279, LOC101491856, LOC101492096, LOC101492180, LOC101492251, LOC101492288, LOC101492326, LOC101492519, LOC101492555, LOC101492692, LOC101492707, LOC101492805, LOC101492947, LOC101493039, LOC101493040, LOC101493105, LOC101493167, LOC101493494, LOC101493675, LOC101494080, LOC101494315, LOC101494601, LOC101494733, LOC101494794, LOC101494968,
LOC101495135, LOC101495499, LOC101495670, LOC101496090, LOC101496094, LOC101496365, LOC101496409, LOC101496450, LOC101496984, LOC101496989, LOC101497034, LOC101497037, LOC101497186, LOC101497222, LOC101497269, LOC101497382, LOC101497422, LOC101497487, LOC101497666, LOC101497886, LOC101498132, LOC101498342, LOC101498580, LOC101499040, LOC101499067,
LOC101499135, LOC101499173, LOC101499355, LOC101499450, LOC101499617, LOC101499762, LOC101499765, LOC101500032, LOC101500127, LOC101500212, LOC101500668, LOC101500827, LOC101500969, LOC101500988, LOC101501132, LOC101501295, LOC101501301, LOC101501373, LOC101501438, LOC101501561, LOC101501663, LOC101501666, LOC101502312, LOC101502360, LOC101502490,
LOC101502497, LOC101502798, LOC101502896, LOC101503117, LOC101503135, LOC101503256, LOC101503444, LOC101503493, LOC101503498, LOC101503595, LOC101503746, LOC101503872, LOC101504264, LOC101504344, LOC101504371, LOC101504639, LOC101504748, LOC101504824, LOC101505043, LOC101505149, LOC101505154, LOC101505264, LOC101505413, LOC101505526, LOC101505535,
LOC101505640, LOC101505982, LOC101506052, LOC101506059, LOC101506157, LOC101506215, LOC101506487, LOC101506594, LOC101506676, LOC101506742, LOC101507366, LOC101507409, LOC101507438, LOC101507453, LOC101507556, LOC101507647, LOC101507835, LOC101507851, LOC101507890, LOC101508109, LOC101508419, LOC101508428, LOC101508710, LOC101508883, LOC101509174,
LOC101509226, LOC101509243, LOC101509265, LOC101509325, LOC101509328, LOC101509342, LOC101509449, LOC101509536, LOC101509680, LOC101509720, LOC101509951, LOC101510114, LOC101510201, LOC101510271, LOC101510277, LOC101510591, LOC101510682, LOC101510772, LOC101510873, LOC101510934, LOC101511021, LOC101511132, LOC101511502, LOC101511755, LOC101511841,
LOC101511910, LOC101511952, LOC101512002, LOC101512087, LOC101512288, LOC101512382, LOC101512516, LOC101512607, LOC101512637, LOC101512651, LOC101512723, LOC101513159, LOC101513357, LOC101513365, LOC101513569, LOC101513864, LOC101513896, LOC101513913, LOC101514011, LOC101514793, LOC101514864, LOC101515261, LOC101515279, LOC101515432, LOC101515489,
LOC101515775, LOC105851123, LOC105851348, LOC105851696, LOC105851913, LOC105852014, LOC105852087, LOC105852230, LOC105852411, LOC105852522, LOC105852599, LOC105852615, LOC105852764, LOC105852857, LOC105852884, LOC105852952, LOC105853069, MPK1, TRNAD-GUC, TRNAK-UUU, TRNAL-AAG, TRNAQ-UUG, TRNAV-AAC

Targets with a motif in a conserved element (273):
LOC101496360, LOC101515737, LOC105852840, LOC101509316, LOC101504894, LOC101510132, LOC101509763, LOC101498917, LOC101513930, LOC101514205, LOC101490634, LOC101512551, LOC101512109, LOC101505628, LOC101493917, LOC101500515, LOC105851218, LOC101515391, LOC101502085, LOC101515472, LOC101489254, LOC101511385, LOC101508426, LOC101500923, LOC101496875,
LOC101505792, LOC101489781, LOC101492944, LOC101510757, LOC101490251, LOC101510510, LOC101496856, LOC101508025, LOC101502970, LOC101498321, LOC101513213, LOC101511934, LOC101496352, LOC101509049, LOC101504178, LOC101495599, LOC101498969, LOC101499782, LOC101514274, LOC101503140, LOC101503317, LOC101494664, LOC101506433, LOC105852372, LOC101502150,
LOC101505193, LOC101498776, LOC101497418, LOC101499883, LOC101501512, LOC105852838, LOC101494271, LOC101512075, LOC101499987, LOC101512129, LOC101499031, LOC101513341, LOC101495669, LOC101508791, LOC101497098, LOC101490705, LOC101510700, LOC101490408, LOC105852666, LOC101493510, LOC101491383, LOC101510958, LOC101509320, LOC101506350, LOC101512420,
LOC101505470, LOC101515029, LOC101490202, LOC105851060, LOC101515166, LOC101497856, TRNAT-AGU, LOC101510281, LOC101504405, LOC101488907, LOC105852280, LOC101504786, LOC101504335, LOC101508472, LOC101513399, LOC105851145, LOC101494865, LOC101513866, LOC101511071, LOC105852321, LOC101511488, LOC101496567, LOC101490923, LOC101501914, LOC101494824,
LOC101513120, LOC101507809, LOC101496164, LOC101491289, LOC101488533, LOC101505343, LOC101491379, LOC101514667, LOC105851834, LOC101513841, LOC101493587, LOC101493023, LOC101499903, LOC101508208, LOC101508816, LOC101500907, LOC101502637, LOC101495420, LOC101500550, LOC101504587, LOC105852674, LOC101505371, LOC101489595, LOC101506694, LOC101504832,
LOC101507307, LOC105852296, LOC105851429, LOC101511490, LOC101498299, LOC101510839, LOC101505220, NAC5, LOC105852843, LOC101510416, LOC101495136, LOC101512669, LOC105851250, LOC101491341, LOC101494667, TRNAP-AGG, LOC101514998, LOC101495346, LOC105851647, LOC101501588, LOC101488351, LOC105851350, LOC101493733, LOC101494847, LOC101513419,
LOC101492649, LOC101503928, LOC101492419, LOC101489430, LOC105852837, LOC101497236, LOC101488353, LOC105851902, LOC101490399, LOC105852854, LOC101511069, LOC101503411, LOC101501532, LOC101504896, LOC101505725, LOC101504716, LOC101512881, LOC101494313, LOC101493737, LOC101514139, LOC101505520, LOC101504494, LOC101496737, LOC101492573, LOC101489189,
LOC101498757, LOC101505098, LOC101513263, LOC101501087, LOC101503778, LOC101508777, LOC101503102, LOC101514911, LOC101494932, LOC101507744, LOC101502936, LOC101494731, TRNAY-GUA, LOC101495927, TRNAE-CUC, LOC101506730, LOC101503386, psbC, LOC101500159, LOC101494956, LOC101497638, LOC101497210, LOC101489193, LOC101512478, LOC101495896,
LOC101502416, LOC101515708, LOC101504872, LOC101494376, LOC101498148, LOC101514189, LOC101505624, LOC101508867, LOC101506669, LOC101502696, LOC101492903, LOC101494356, LOC101511301, LOC101506387, LOC101512171, LOC101502242, LOC101491155, LOC101501982, LOC101495215, LOC101492165, LOC101515761, LOC101491222, LOC101506546, LOC101514575, LOC101509534,
LOC101510056, LOC101503142, LOC101511321, LOC101502554, LOC101505367, LOC101501054, LOC101506965, LOC101498579, LOC101509220, LOC101505645, LOC101492520, LOC101495522, LOC101507998, LOC101490189, LOC101503023, LOC101500469, LOC101506999, LOC101514374, LOC101498565, LOC101494174, LOC105852294, LOC101505734, LOC101505158, LOC101499774, LOC101515063,
LOC101501021, LOC101514900, LOC101512189, LOC101500285, LOC101491838, LOC101499953, LOC101505248, LOC101512983, LOC101506173, LOC101495612, LOC105852305, LOC101503987, LOC101494933, TRNAM-CAU, LOC105851254, LOC101513189, LOC101512134, LOC101506642, LOC101498035, LOC101499896, LOC101501834, LOC101494578, LOC101498636
